Cysteine biosynthesis in Halopseudomonas nanhaiensis SCS 2-3

Genome GCF_020025155.1 (Gammaproteobacteria); 6 of 8 orthologous groups present.

- CysN, Sulfate adenylyltransferase large subunit (COG2895; EC 2.7.7.4): KEM63_RS13625 (WP_223652537.1, 635 aa)
- CysC, Adenylylsulfate kinase (COG0529; EC 2.7.1.25): KEM63_RS13625 (WP_223652537.1, 635 aa)
- CysH, Phosphoadenylyl sulfate (PAPS) reductase (COG0175; EC 1.8.4.8): KEM63_RS09460 (WP_223651024.1, 244 aa), KEM63_RS13635 (WP_223652541.1, 301 aa)
- CysI, Sulfite reductase beta subunit (hemoprotein) (COG0155; EC 1.8.1.2): KEM63_RS09235 (WP_223650929.1, 552 aa)
- CysE, Serine acetyltransferase (COG1045; EC 2.3.1.30): KEM63_RS03010 (WP_223654731.1, 274 aa)
- CysK, Cysteine synthase (COG0031; EC 2.5.1.47): KEM63_RS07360 (WP_223655541.1, 324 aa), KEM63_RS13050 (WP_223652319.1, 300 aa)
Not found in this genome: MET3 (COG2046), CysJ (COG0369)
